Pathway: Thiamine metabolism - Halalkalibacterium halodurans
KEGG pathway bha00730
Organism: Halalkalibacterium halodurans (Prokaryotes > Bacteria > Bacilli > Halalkalibacterium)
The steps and any description are KEGG's general ones. This genome's genes are matched to them by orthology.
Class: Metabolism > Metabolism of cofactors and vitamins

Thiamine salvage pathway, HMP/HET => TMP (module M00899, complete in this genome):
1. 5-(2-Hydroxyethyl)-4-methylthiazole => 4-Methyl-5-(2-phosphooxyethyl)thiazole. ATP + 5-(2-Hydroxyethyl)-4-methylthiazole <=> ADP + 4-Methyl-5-(2-phosphooxyethyl)thiazole (R04448, EC 2.7.1.50). Catalysed by hydroxyethylthiazole kinase: thiK (BH3349).
2. New starting compound: 4-Amino-5-hydroxymethyl-2-methylpyrimidine => 4-Amino-2-methyl-5-(phosphooxymethyl)pyrimidine. ATP + 4-Amino-5-hydroxymethyl-2-methylpyrimidine <=> ADP + 4-Amino-2-methyl-5-(phosphooxymethyl)pyrimidine (R03471, EC 2.7.1.49). Catalysed by hydroxymethylpyrimidine/phosphomethylpyrimidine kinase: BH1435.
3. 4-Amino-2-methyl-5-(phosphooxymethyl)pyrimidine => 4-Amino-5-hydroxymethyl-2-methylpyrimidine diphosphate. ATP + 4-Amino-2-methyl-5-(phosphooxymethyl)pyrimidine <=> ADP + 4-Amino-5-hydroxymethyl-2-methylpyrimidine diphosphate (R04509, EC 2.7.4.7). Catalysed by hydroxymethylpyrimidine/phosphomethylpyrimidine kinase: BH1435.
4. 4-Amino-5-hydroxymethyl-2-methylpyrimidine diphosphate + 4-Methyl-5-(2-phosphooxyethyl)thiazole => Thiamin monophosphate. 4-Amino-5-hydroxymethyl-2-methylpyrimidine diphosphate + 4-Methyl-5-(2-phosphooxyethyl)thiazole <=> Diphosphate + Thiamin monophosphate (R03223, EC 2.5.1.3). Catalysed by thiamine-phosphate pyrophosphorylase: BH1431.

Thiamine biosynthesis, prokaryotes, AIR (+ DXP/glycine) => TMP/TPP (module M00895, partly present):
1. Sulfur-carrier protein => Adenylyl-[sulfur-carrier protein]. Reaction R07459. No gene is listed for this step.
2. Adenylyl-[sulfur-carrier protein] => Thiocarboxy-[sulfur-carrier protein]. [Enzyme]-S-sulfanylcysteine + Adenylyl-[sulfur-carrier protein] + Reduced acceptor <=> AMP + Thiocarboxy-[sulfur-carrier protein] + [Enzyme]-cysteine + Acceptor (R07461, EC 2.8.1.4). Catalysed by tRNA uracil 4-sulfurtransferase: BH3203.
3. New starting compound: Glycine => Iminoglycine. Glycine + Oxygen <=> Iminoglycine + Hydrogen peroxide (R07463, EC 1.4.3.19). Catalysed by glycine oxidase: BH1434, BH2041.
4. 1-Deoxy-D-xylulose 5-phosphate + Iminoglycine + Thiocarboxy-[sulfur-carrier protein] => 2-[(2R,5Z)-2-Carboxy-4-methylthiazol-5(2H)-ylidene]ethyl phosphate. 1-Deoxy-D-xylulose 5-phosphate + Iminoglycine + Thiocarboxy-[sulfur-carrier protein] <=> 2-[(2R,5Z)-2-Carboxy-4-methylthiazol-5(2H)-ylidene]ethyl phosphate + Sulfur-carrier protein + 2 H2O (R10247, EC 2.8.1.10). Catalysed by thiazole synthase: BH1433.
5. 2-[(2R,5Z)-2-Carboxy-4-methylthiazol-5(2H)-ylidene]ethyl phosphate => 2-(2-Carboxy-4-methylthiazol-5-yl)ethyl phosphate. Reaction R09977. No gene is listed for this step.
6. New starting compound: Aminoimidazole ribotide => 4-Amino-2-methyl-5-(phosphooxymethyl)pyrimidine. Aminoimidazole ribotide + S-Adenosyl-L-methionine <=> 4-Amino-2-methyl-5-(phosphooxymethyl)pyrimidine + 5'-Deoxyadenosine + L-Methionine + Formate + CO (R03472, EC 4.1.99.17). Catalysed by phosphomethylpyrimidine synthase: thiC (BH1933).
7. 4-Amino-2-methyl-5-(phosphooxymethyl)pyrimidine => 4-Amino-5-hydroxymethyl-2-methylpyrimidine diphosphate. Reaction R04509 (BH1435), as in step 3 of module M00899.
8. 4-Amino-5-hydroxymethyl-2-methylpyrimidine diphosphate + 2-(2-Carboxy-4-methylthiazol-5-yl)ethyl phosphate => Thiamin monophosphate. 4-Amino-5-hydroxymethyl-2-methylpyrimidine diphosphate + 2-(2-Carboxy-4-methylthiazol-5-yl)ethyl phosphate <=> Thiamin monophosphate + Diphosphate + CO2 (R10712, EC 2.5.1.3). Catalysed by thiamine-phosphate pyrophosphorylase: BH1431.
9. Thiamin monophosphate => Thiamin diphosphate. ATP + Thiamin monophosphate <=> ADP + Thiamin diphosphate (R00617, EC 2.7.4.16). Catalysed by thiamine-monophosphate kinase: BH0544.

Further reactions:
* Thiamin monophosphate => Thiamine. Thiamin monophosphate + H2O <=> Thiamine + Orthophosphate (R02135, EC 3.1.3.1, 3.1.3.100). Catalysed by alkaline phosphatase: BH0874; ribosome biogenesis GTPase / thiamine phosphate phosphatase: BH2503.
* Thiamin diphosphate => Thiamin monophosphate. Thiamin diphosphate + H2O <=> Thiamin monophosphate + Orthophosphate (R00615, EC 3.6.1.-). Catalysed by ribosome biogenesis GTPase / thiamine phosphate phosphatase: BH2503.
* Thiamin diphosphate => Thiamin triphosphate. Thiamin diphosphate + ADP <=> Thiamin triphosphate + AMP (R11319, EC 2.7.4.3). Catalysed by adenylate kinase: adk (BH0155).
* Thiamine => 4-Amino-5-hydroxymethyl-2-methylpyrimidine + 5-(2-Hydroxyethyl)-4-methylthiazole. Thiamine + H2O <=> 4-Amino-5-hydroxymethyl-2-methylpyrimidine + 5-(2-Hydroxyethyl)-4-methylthiazole + H+ (R02133, EC 3.5.99.2). Catalysed by thiaminase (transcriptional activator TenA): tenA (BH2679).
* N-Formyl-4-amino-5-aminomethyl-2-methylpyrimidine => 4-Amino-5-aminomethyl-2-methylpyrimidine. N-Formyl-4-amino-5-aminomethyl-2-methylpyrimidine + H2O <=> 4-Amino-5-aminomethyl-2-methylpyrimidine + Formate (R11313, EC 3.5.1.-). Catalysed by formylaminopyrimidine deformylase: BH2678.
* 4-Amino-5-aminomethyl-2-methylpyrimidine => 4-Amino-5-hydroxymethyl-2-methylpyrimidine. 4-Amino-5-aminomethyl-2-methylpyrimidine + H2O <=> 4-Amino-5-hydroxymethyl-2-methylpyrimidine + Ammonia (R09993, EC 3.5.99.2). Catalysed by thiaminase (transcriptional activator TenA): tenA.
* D-Glyceraldehyde 3-phosphate + Pyruvate => 1-Deoxy-D-xylulose 5-phosphate. Pyruvate + D-Glyceraldehyde 3-phosphate <=> 1-Deoxy-D-xylulose 5-phosphate + CO2 (R05636, EC 2.2.1.7). Catalysed by 1-deoxy-D-xylulose-5-phosphate synthase: BH2779.
* [Enzyme]-cysteine + L-Cysteine => [Enzyme]-S-sulfanylcysteine. [Enzyme]-cysteine + L-Cysteine <=> [Enzyme]-S-sulfanylcysteine + L-Alanine (R07460, EC 2.8.1.7). Catalysed by cysteine desulfurase: nifS (BH1217), BH1260, nifZ (BH3204).

Compounds on the reference map, across all species:
NAD+; Pyridoxal phosphate; Pyruvate; Glycine; Thiamin diphosphate; L-Tyrosine; L-Cysteine; D-Glyceraldehyde 3-phosphate; Thiamine; Thiamin monophosphate; 4-Amino-5-hydroxymethyl-2-methylpyrimidine; Thiamine acetic acid; Thiamin triphosphate; Aminoimidazole ribotide; 5-(2-Hydroxyethyl)-4-methylthiazole; 4-Methyl-5-(2-phosphooxyethyl)thiazole; 4-Amino-2-methyl-5-(phosphooxymethyl)pyrimidine; 4-Amino-5-hydroxymethyl-2-methylpyrimidine diphosphate; Thiamine aldehyde; 1-Deoxy-D-xylulose 5-phosphate; Iminoglycine; Sulfur-carrier protein; [Enzyme]-cysteine; [Enzyme]-S-sulfanylcysteine; Adenylyl-[sulfur-carrier protein]; Thiocarboxy-[sulfur-carrier protein]; N-Formyl-4-amino-5-aminomethyl-2-methylpyrimidine; 2-[(2R,5Z)-2-Carboxy-4-methylthiazol-5(2H)-ylidene]ethyl phosphate; 2-(2-Carboxy-4-methylthiazol-5-yl)ethyl phosphate; 4-Amino-5-aminomethyl-2-methylpyrimidine; ADP-5-ethyl-4-methylthiazole-2-carboxylate

Modules complete in this genome:
* Thiamine salvage pathway, HMP/HET => TMP (M00899)

Related pathways:
* Glycolysis / Gluconeogenesis; Purine metabolism; Glycine, serine and threonine metabolism; Cysteine and methionine metabolism; Phenylalanine, tyrosine and tryptophan biosynthesis; Vitamin B6 metabolism
